Organism: Hyella patelloides LEGE 07179. Proteins placed by automatic annotation (unreviewed entries).

Sub-pathway: L-serine from 3-phospho-D-glycerate
Step 1 of 3: phosphoglycerate dehydrogenase (EC 1.1.1.95); 2-oxoglutarate reductase (EC 1.1.1.399). Genes: serA (H1P_720003, A0A563W3M8)
  (2R)-3-phosphoglycerate + NAD(+) = 3-phosphooxypyruvate + NADH + H(+) [RHEA:12641]
  (R)-2-hydroxyglutarate + NAD(+) = 2-oxoglutarate + NADH + H(+) [RHEA:49612]

Pathway: L-serine biosynthesis (amino-acid biosynthesis) in Hyella patelloides LEGE 07179.
